One subsystem of EMBL GEMs Streptomyces specialis type strain GW41 1564, a genome-scale metabolic model of Streptomyces specialis type strain GW41 1564: 7 reactions and 7 genes.
The model file names no subsystems; reactions are grouped by the subsystem or pathway that their identifiers have in BiGG, VMH, KEGG or MetaCyc, so a group may be only a fragment of its pathway.

reaction | equation | compartment | EC | gene rule | PMID
Isocitrate lyase | Isocitrate -> Glyoxylate + Succinate | cytosol | 4.1.3.1 | WP_059007395.1 | -
Malate synthase | Acetyl-CoA + Glyoxylate + H2O -> Coenzyme A + H+ + L-Malate | cytosol | 2.3.3.9 | WP_059011271.1 | -
Malic enzyme (NAD) | L-Malate + Nicotinamide adenine dinucleotide -> CO2 + Nicotinamide adenine dinucleotide - reduced + Pyruvate | cytosol | 1.1.1.39 | WP_059012211.1 | -
Malic enzyme (NADP) | L-Malate + Nicotinamide adenine dinucleotide phosphate -> CO2 + Nicotinamide adenine dinucleotide phosphate - reduced + Pyruvate | cytosol | 1.1.1.40 | WP_059012211.1 or WP_059012453.1 | -
Inorganic diphosphatase | H2O + Diphosphate -> H+ + 2 Phosphate | cytosol | 3.6.1.1 | WP_059010747.1 or WP_059010820.1 | -
Inorganic triphosphatase | H2O + Inorganic triphosphate -> H+ + Phosphate + Diphosphate | cytosol | 3.6.1.25 | WP_059010820.1 | -
Phosphoenolpyruvate carboxylase | CO2 + H2O + Phosphoenolpyruvate -> H+ + Oxaloacetate + Phosphate | cytosol | 4.1.1.31 | WP_079031902.1 | -

Genes: WP_059007395.1, WP_059011271.1, WP_059012211.1, WP_059012453.1, WP_059010747.1, WP_059010820.1, WP_079031902.1

Subsystem: Anaplerotic Reactions